Glycolysis in Prochlorococcus marinus str. MIT 9211

Class: Carbohydrate degradation. Proteins placed by automatic annotation (unreviewed entries).

Sub-pathway: D-glyceraldehyde 3-phosphate and glycerone phosphate from D-glucose
Step 4 of 4: fructose-bisphosphate aldolase (EC 4.1.2.13). Genes: cbbA (P9211_09801, A9BAP9)
  beta-D-fructose 1,6-bisphosphate = D-glyceraldehyde 3-phosphate + dihydroxyacetone phosphate [RHEA:14729]

Sub-pathway: pyruvate from D-glyceraldehyde 3-phosphate
Step 3 of 5: phosphoglycerate mutase (2,3-diphosphoglycerate-dependent) (EC 5.4.2.11); phosphoglycerate mutase (2,3-diphosphoglycerate-independent) (EC 5.4.2.12). Genes: gpmI (P9211_15521, A9BCC1)
  (2R)-2-phosphoglycerate = (2R)-3-phosphoglycerate [RHEA:15901]
Step 5 of 5: pyruvate kinase (EC 2.7.1.40). Genes: pykF (P9211_08471, A9BAB6)
  pyruvate + ATP = phosphoenolpyruvate + ADP + H(+) [RHEA:18157]
